Chromatin organisation > post-translational histone modification > histone deacetylation > HD1 histone deacetylase family > class-I histone deacetylase activities > HDA9-PWR deacetylation complex
Calamus simplicifolius, MapMan bin assignment (PLAZA 5.0)

Identifier: 12.3.2.1.1.1
Parent bin: Chromatin organisation > post-translational histone modification > histone deacetylation > HD1 histone deacetylase family > class-I histone deacetylase activities
Child terms with annotated genes: Chromatin organisation > post-translational histone modification > histone deacetylation > HD1 histone deacetylase family > class-I histone deacetylase activities > HDA9-PWR deacetylation complex > component PWR (2); Chromatin organisation > post-translational histone modification > histone deacetylation > HD1 histone deacetylase family > class-I histone deacetylase activities > HDA9-PWR deacetylation complex > component HOS15 (2)

Chromatin organisation > post-translational histone modification > histone deacetylation > HD1 histone deacetylase family > class-I histone deacetylase activities > HDA9-PWR deacetylation complex > component PWR (2):
CALSI_Maker00047252, CALSI_Maker00024518

Chromatin organisation > post-translational histone modification > histone deacetylation > HD1 histone deacetylase family > class-I histone deacetylase activities > HDA9-PWR deacetylation complex > component HOS15 (2):
CALSI_Maker00033438, CALSI_Maker00044625
